Organism: Desulfomarina profundi KT2, genome GCF_019703855.1 (Thermodesulfobacteriota); 13 of 16 orthologous groups of one pathway present.

- GltA, Citrate synthase (COG0372; EC 2.3.3.16): LO777_RS01860 (WP_228855883.1, 429 aa)
  oxaloacetate + acetyl-CoA + H2O = citrate + CoA + H(+)
- AcnA, Aconitase A (COG1048; EC 4.2.1.3): LO777_RS19005 (WP_228855392.1, 882 aa)
  citrate = D-threo-isocitrate
- AcnB, Aconitase B (COG1049; EC 4.2.1.3): LO777_RS19630 (WP_228855508.1, 818 aa)
  citrate = D-threo-isocitrate
- Icd, Isocitrate dehydrogenase (COG0538; EC 1.1.1.42): LO777_RS00890 (WP_228855708.1, 406 aa)
  D-threo-isocitrate + NADP(+) = 2-oxoglutarate + CO2 + NADPH
- LeuB, Isocitrate dehydrogenase (COG0473; EC 1.1.1.42): LO777_RS12860 (WP_228854293.1, 357 aa)
  D-threo-isocitrate + NADP(+) = 2-oxoglutarate + CO2 + NADPH
- SucD, Succinyl-CoA synthetase, alpha subunit (COG0074; EC 6.2.1.5): LO777_RS05375 (WP_228856516.1, 290 aa)
  succinate + ATP + CoA = succinyl-CoA + ADP + phosphate
- SucC, Succinyl-CoA synthetase, beta subunit (COG0045; EC 6.2.1.5): LO777_RS05370 (WP_228856515.1, 385 aa)
  succinate + ATP + CoA = succinyl-CoA + ADP + phosphate
- SdhA, Succinate dehydrogenase, flavoprotein subunit (COG1053; EC 1.3.5.1): LO777_RS02215 (WP_228855946.1, 672 aa), LO777_RS07350 (WP_228856872.1, 642 aa)
  a quinone + succinate = fumarate + a quinol
- SdhB/FrdB, Succinate dehydrogenase, Fe-S protein subunit (COG0479; EC 1.3.5.1): LO777_RS07345 (WP_228856871.1, 251 aa)
  a quinone + succinate = fumarate + a quinol
- TtdA, Fumarate hydratase class I, N-terminal domain (COG1951; EC 4.2.1.2): LO777_RS15475 (WP_228854755.1, 538 aa)
  (S)-malate = fumarate + H2O
- FumA, Fumarate hydratase class I, C-terminal domain (COG1838; EC 4.2.1.2): LO777_RS15475 (WP_228854755.1, 538 aa)
  (S)-malate = fumarate + H2O
- FumC, Fumarase hydratase, class II (COG0114; EC 4.2.1.2): LO777_RS03910 (WP_228856255.1, 468 aa)
  (S)-malate = fumarate + H2O
- Mdh, Malate dehydrogenase (COG0039; EC 1.1.1.37): LO777_RS15340 (WP_268907453.1, 279 aa)
  (S)-malate + NAD(+) = oxaloacetate + NADH + H(+)
Not found in this genome: IcdM (COG2838), SucA (COG0567), AllD (COG2055)

Pathway or system: TCA cycle.
